Adenosylcobalamin biosynthesis in Rivihabitans pingtungensis

Class: Cofactor biosynthesis. Proteins placed by automatic annotation (unreviewed entries).

Sub-pathway: adenosylcobalamin from cob(II)yrinate a,c-diamide
Step 2 of 7: corrinoid adenosyltransferase (EC 2.5.1.17). Genes: DFR34_10158 (A0A318KW77)
  2 cob(II)alamin + reduced [electron-transfer flavoprotein] + 2 ATP = 2 adenosylcob(III)alamin + 2 triphosphate + oxidized [electron-transfer flavoprotein] + 3 H(+) [RHEA:28671]
  2 cob(II)yrinate a,c diamide + reduced [electron-transfer flavoprotein] + 2 ATP = 2 adenosylcob(III)yrinate a,c-diamide + 2 triphosphate + oxidized [electron-transfer flavoprotein] + 3 H(+) [RHEA:11528]
Step 5 of 7: adenosylcobinamide-phosphate guanylyltransferase (EC 2.7.7.62); adenosylcobinamide kinase (EC 2.7.1.156). Genes: DFR34_103112 (A0A318KSG5)
  adenosylcob(III)inamide phosphate + GTP + H(+) = adenosylcob(III)inamide-GDP + diphosphate [RHEA:22712]
  adenosylcob(III)inamide + ATP = adenosylcob(III)inamide phosphate + ADP + H(+) [RHEA:15769]
  adenosylcob(III)inamide + GTP = adenosylcob(III)inamide phosphate + GDP + H(+) [RHEA:15765]
Step 7 of 7: adenosylcobinamide-GDP ribazoletransferase (EC 2.7.8.26). Genes: cobS (DFR34_103115, A0A318KSC9)
  alpha-ribazole 5'-phosphate + adenosylcob(III)inamide-GDP = adenosylcob(III)alamin 5'-phosphate + GMP + H(+) [RHEA:23560]
  alpha-ribazole + adenosylcob(III)inamide-GDP = adenosylcob(III)alamin + GMP + H(+) [RHEA:16049]

Sub-pathway: precorrin-2 from uroporphyrinogen III
Step 1 of 1: uroporphyrinogen-III C-methyltransferase (EC 2.1.1.107); precorrin-2 dehydrogenase (EC 1.3.1.76); sirohydrochlorin ferrochelatase (EC 4.99.1.4). Genes: cysG (DFR34_108111, A0A318KR01)
  uroporphyrinogen III + 2 S-adenosyl-L-methionine = precorrin-2 + 2 S-adenosyl-L-homocysteine + H(+) [RHEA:32459]
  precorrin-2 + NAD(+) = sirohydrochlorin + NADH + 2 H(+) [RHEA:15613]
  siroheme + 2 H(+) = sirohydrochlorin + Fe(2+) [RHEA:24360]

Not placed at a step:
Member: threonine-phosphate decarboxylase (EC 4.1.1.81). Genes: DFR34_10155 (A0A318L1J3)
  O-phospho-L-threonine + H(+) = (R)-1-aminopropan-2-yl phosphate + CO2 [RHEA:11492]
Other members. Genes: cobQ (DFR34_101314, A0A318KW81), cobD (DFR34_101329, A0A318L2M5), cobD (DFR34_10156, A0A318LJE5)
